Organism: Musa acuminata
Source: MapMan bin assignment (PLAZA 5.0)

FtsZ prokaryotic-tubulin filaments (3):
Ma06_g14790 Ma07_g06360 Ma07_g03410

FtsZ ring placement (7):
Ma01_g08580, Ma10_g11880, Ma04_g36170, Ma03_g19580, Ma03_g14880, Ma09_g23980, Ma02_g05630

Dynamin-like protein (1):
Ma10_g16090

ARC5-recruitment factor (6):
Ma02_g15120, Ma04_g38850, Ma06_g15720, Ma07_g14110, Ma08_g21170, Ma10_g21870

Regulatory protein (1):
Ma01_g09620

Partitioning factor (1):
Ma09_g25970

Thylakoid integrity regulatory factor (1):
Ma05_g19090

Peptidoglycan system (13):
Ma00_g03850 Ma01_g06400 Ma01_g19890 Ma02_g19540 Ma05_g12140 Ma05_g16890 Ma06_g07840 Ma07_g11740 Ma09_g04670 Ma09_g06330 Ma10_g07880 Ma10_g07890 Ma10_g07900

MapMan bin: Cell cycle organisation > organelle division > plastid division
Identifier: 13.6.1
Parent bin: Cell cycle organisation > organelle division
Child terms with annotated genes: Cell cycle organisation > organelle division > plastid division > FtsZ prokaryotic-tubulin filaments (3); Cell cycle organisation > organelle division > plastid division > FtsZ ring placement (7); Cell cycle organisation > organelle division > plastid division > dynamin-like protein (ARC5) (1); Cell cycle organisation > organelle division > plastid division > ARC5-recruitment factor (PDV) (6); Cell cycle organisation > organelle division > plastid division > regulatory protein (GC1/SulA) (1); Cell cycle organisation > organelle division > plastid division > plastid-nucleoid partitioning factor (YLMG1) (1); Cell cycle organisation > organelle division > plastid division > thylakoid integrity regulatory factor (FZL) (1); Cell cycle organisation > organelle division > plastid division > peptidoglycan system (13)
